Organism: Synechococcus sp. PCC 11901
Source: CyanoCyc_PCC11901 (gene list; steps from MetaCyc) (computationally predicted pathway/genome database)

Reaction steps:
1. L-glutamine + H2O => L-glutamate + ammonia + H+ (EC 3.5.1.38, 3.5.1.2)

Genes (12): FEK30_RS12115, FEK30_RS09235, FEK30_RS02310, FEK30_RS11295, FEK30_RS11005, FEK30_RS02140, FEK30_RS02055, FEK30_RS12455, FEK30_RS02260, FEK30_RS08870, FEK30_RS01525, FEK30_RS13145

The pathway described above is: L-glutamine degradation I

Identifier: GLUTAMINDEG-PWY
Pathway class: L-glutamine Degradation
Linked pathways: L-glutamate -> L-glutamate degradation II
Expected taxonomic range: Eukaryota; Bacteria
References: PMID 12218022, 18459799, 6132422, 6115851

Summary (from the reference record of this pathway):
General Background

L-glutamine is the amino group donor for many cellular biosynthetic reactions and serves as a storage reservoir of ammonia, playing an important role in nitrogen metabolism. In eukaryotes, L-glutamine is converted to L-glutamate by glutaminase, the enzyme responsible for L-glutamine catabolism. In plants, bacteria, and archaea, L-glutamine can also be converted to L-glutamate by the reversible glutamate synthase reaction, also known as GOGAT for glutamine: α-oxoglutarate aminotransferase (see pathway glutamine degradation II). [Voet04, Gottschalk86]

About This Pathway

Wild-type Escherichia coli K-12 grows only poorly on L-glutamine as the sole source of carbon, although mutants that gain the ability to utilize L-glutamine can be isolated easily [PMID 6115851]. In contrast, L-glutamine supports rapid growth as the sole source of nitrogen, although growth is biphasic with a transition in mid-log phase [PMID 12218022]. No mutants unable to utilize L-glutamine as the sole source of nitrogen have been identified.

Two enzymes able to degrade L-glutamine, glutaminase and glutaminase B, were purified from Escherichia coli B; no mutants were identified at the time, and thus the identity of the genes encoding them has not been established. Recently, two genes encoding glutaminases with properties resembling those of glutaminase A and B have been identified in Escherichia coli K-12 [PMID 18459799]. Reviewed in Reitzer, L., Catabolism of Amino Acids and Related Compounds, Module 3.4.7 [ECOSAL].
